Solute transport > primary active transport > ABC superfamily > ABC1 family
Coffea canephora, MapMan bin assignment (PLAZA 5.0)

Identifier: 24.1.3.1
Parent bin: Solute transport > primary active transport > ABC superfamily
Child terms with annotated genes: Solute transport > primary active transport > ABC superfamily > ABC1 family > subfamily ABCB transporter (28); Solute transport > primary active transport > ABC superfamily > ABC1 family > subfamily ABCC transporter (16); Solute transport > primary active transport > ABC superfamily > ABC1 family > subfamily ABCD transporter (2)

Solute transport > primary active transport > ABC superfamily > ABC1 family > subfamily ABCB transporter (28):
- Cc02_g00550
- Cc07_g03250
- Cc00_g12860
- Cc11_g16100
- Cc01_g15510
- Cc11_g05750
- Cc06_g05950
- Cc04_g00960
- Cc08_g03030
- Cc04_g10800
- Cc02_g08390
- Cc00_g14500
- Cc11_g15710
- Cc07_g01660
- Cc06_g10430
- Cc06_g04260
- Cc05_g13260
- Cc04_g10150
- Cc07_g02790
- Cc01_g21810
- Cc04_g10130
- Cc00_g12830
- Cc11_g05770
- Cc00_g05510
- Cc07_g04380
- Cc11_g05740
- Cc02_g03450
- Cc00_g03450

Solute transport > primary active transport > ABC superfamily > ABC1 family > subfamily ABCC transporter (16):
- Cc00_g11250
- Cc00_g22210
- Cc00_g33050
- Cc01_g17730
- Cc02_g02030
- Cc02_g25860
- Cc03_g01830
- Cc04_g02100
- Cc04_g05140
- Cc04_g15820
- Cc05_g02690
- Cc08_g15610
- Cc09_g05530
- Cc09_g08470
- Cc10_g12380
- Cc11_g16490

Solute transport > primary active transport > ABC superfamily > ABC1 family > subfamily ABCD transporter (2):
- Cc00_g09060
- Cc07_g15310
